A KEGG organism pathway
Organism: Saccharomycodes ludwigii (Eukaryotes > Fungi > Ascomycetes > Saccharomycetes)
The steps and any description are KEGG's general ones. This genome's genes are matched to them by orthology.

## Genes
- SCDLUD_001929: hypothetical protein [K18723]
- SCDLUD_003171: hypothetical protein [K18655; EC 5.6.2.7]
- SCDLUD_000161: hypothetical protein [K14298]
- SCDLUD_000806: hypothetical protein [K14319]
- SCDLUD_004253: hypothetical protein [K10577]
- SCDLUD_000240: hypothetical protein [K14004]
- SCDLUD_001036: hypothetical protein [K14299]
- SCDLUD_004815: hypothetical protein [K14306]
- SCDLUD_001403: hypothetical protein [K14307]
- SCDLUD_004816: hypothetical protein [K14310]
- SCDLUD_000165: hypothetical protein [K14312]
- SCDLUD_000595: hypothetical protein [K14309]
- SCDLUD_002425: hypothetical protein [K18725]
- SCDLUD_002984: hypothetical protein [K15042]
- SCDLUD_000653: hypothetical protein [K14293]
- SCDLUD_002391: hypothetical protein [K18752]
- SCDLUD_003280: hypothetical protein [K15436]
- SCDLUD_000156: hypothetical protein [K20221]
- SCDLUD_004422: hypothetical protein [K20222]
- SCDLUD_003267: hypothetical protein [K20223]
- SCDLUD_004371: hypothetical protein [K20223]
- SCDLUD_002267: hypothetical protein [K20224]
- SCDLUD_002109: hypothetical protein [K25201]
- SCDLUD_004501: hypothetical protein [K14290]
- SCDLUD_002269: hypothetical protein [K18423]
- SCDLUD_000416: hypothetical protein [K14288]
- SCDLUD_004559: hypothetical protein [K14289]
- SCDLUD_000875: hypothetical protein [K07936]
- SCDLUD_000549: hypothetical protein [K03231]
- SCDLUD_001169: hypothetical protein [K03231]
- SCDLUD_002418: hypothetical protein [K12882]
- SCDLUD_001050: hypothetical protein [K12883]
- SCDLUD_004761: hypothetical protein [K07562]
- SCDLUD_003613: hypothetical protein [K13025; EC 5.6.2.7]
- SCDLUD_003238: hypothetical protein [K12881]
- SCDLUD_004116: hypothetical protein [K14326; EC 5.6.2.5, 5.6.2.3]
- SCDLUD_002183: hypothetical protein [K14284]
- SCDLUD_004290: hypothetical protein [K14543]
- SCDLUD_002651: hypothetical protein [K12812; EC 5.6.2.7]

Name of this pathway: Nucleocytoplasmic transport - Saccharomycodes ludwigii
KEGG pathway slud03013
Class: Genetic Information Processing > Translation

The exchange of molecules between the nucleus and cytoplasm is mediated through nuclear pore complexes (NPCs) embedded in the nuclear envelope. The NPC is composed of highly conserved, distinct structural modules: the inner pore ring, the cytoplasmic and nuclear rings as well as the cytoplasmic filaments and the nuclear basket. Nuclear transport receptors (e.g. importins and exportins) mediate translocation of cargos through the NPC. Cargo proteins harbouring a nuclear export signal (NES) bind to exportins and Ran-GTP to form an export complex in the nucleoplasm. Nuclear export of bulk mRNA is provided by the non-karyopherin transport proteins TAP-p15 in a Ran-GTP-independent manner. Several EJC factors are known to function in mRNA export.

## Related pathways
- mRNA surveillance pathway
